Protoheme biosynthesis in Paenibacillus piri

Class: Porphyrin-containing compound metabolism. Proteins placed by automatic annotation (unreviewed entries).

Member: coproporphyrinogen III oxidase (coproporphyrin-forming) (EC 1.3.3.15). Genes: hemG (E1757_13545, A0A4V2ZTM1)
  coproporphyrinogen III + 3 O2 = coproporphyrin III + 3 H2O2 [RHEA:43436]
Member: coproporphyrin ferrochelatase (EC 4.99.1.9). Genes: cpfC (E1757_13540, A0A4R5KPI3)
  Fe-coproporphyrin III + 2 H(+) = coproporphyrin III + Fe(2+) [RHEA:49572]
